Caprolactam degradation - Janibacter cremeus
KEGG pathway jcr00930
Organism: Janibacter cremeus (Prokaryotes > Bacteria > Actinomycetota > Janibacter)
The steps and any description are KEGG's general ones. This genome's genes are matched to them by orthology.
Class: Metabolism > Xenobiotics biodegradation and metabolism

Reactions
- 5-Carboxy-2-pentenoyl-CoA => (3S)-3-Hydroxyadipyl-CoA. 5-Carboxy-2-pentenoyl-CoA + H2O <=> (3S)-3-Hydroxyadipyl-CoA (R06942, EC 4.2.1.17). Catalysed by enoyl-CoA hydratase: O9K63_00905, O9K63_09495; 3-hydroxyacyl-CoA dehydrogenase / enoyl-CoA hydratase / 3-hydroxybutyryl-CoA epimerase: O9K63_12780.
- (3S)-3-Hydroxyadipyl-CoA => 3-Oxoadipyl-CoA. (3S)-3-Hydroxyadipyl-CoA + NAD+ <=> 3-Oxoadipyl-CoA + NADH + H+ (R06941, EC 1.1.1.35). Catalysed by 3-hydroxyacyl-CoA dehydrogenase / enoyl-CoA hydratase / 3-hydroxybutyryl-CoA epimerase: O9K63_12780.
- Cyclohexane => Cyclohexanol. Cyclohexane + Oxygen + NADH + H+ <=> Cyclohexanol + NAD+ + H2O (R06945, EC 1.14.15.3). Catalysed by alkane 1-monooxygenase: O9K63_01520.

Compounds on the reference map, across all species
Cyclohexanone; Cyclohexylamine; Cyclohexanol; 2-Hydroxycyclohexan-1-one; N-(6-Aminohexanoyl)-6-aminohexanoate; epsilon-Caprolactone; 3-Oxoadipyl-CoA; 6-Aminohexanoate; Cyclohexylsulfamate; 6-Hydroxyhexan-6-olide; trans-1,2-Cyclohexanediol; 1,8-Diazacyclotetradecane-2,9-dione; Adipate semialdehyde; 6-Hydroxyhexanoic acid; Adipate; Cyclohexane-1,2-dione; epsilon-Caprolactam; Cyclohexane; N-Cyclohexylformamide; Cyclohexyl isocyanide; cis-1,2-Cyclohexanediol; Adipyl-CoA; 5-Carboxy-2-pentenoyl-CoA; (3S)-3-Hydroxyadipyl-CoA; [N-(6-Aminohexanoyl)]n; 6-Aminohexanoate cyclic oligomer

Related pathways
- Benzoate degradation
